NADH dehydrogenase in Indioceanicola profundi SCSIO 08040

Genome GCF_003568845.1 (Alphaproteobacteria); 15 of 15 orthologous groups present.

- NuoB, NADH:ubiquinone oxidoreductase 20 kD subunit (chain B) or related Fe-S oxidoreductase (COG0377; EC 7.1.1.2): DOL89_RS06995 (WP_119678487.1, 190 aa)
  a ubiquinone + NADH + 5 H(+)(in) = a ubiquinol + NAD(+) + 4 H(+)(out)
- NuoD, NADH:ubiquinone oxidoreductase 49 kD subunit (chain D) (COG0649; EC 7.1.1.2): DOL89_RS06985 (WP_119678485.1, 406 aa)
  a ubiquinone + NADH + 5 H(+)(in) = a ubiquinol + NAD(+) + 4 H(+)(out)
- NuoK, NADH:ubiquinone oxidoreductase subunit 11 or 4L (chain K) (COG0713; EC 7.1.1.2): DOL89_RS06950 (WP_119678478.1, 102 aa)
  a ubiquinone + NADH + 5 H(+)(in) = a ubiquinol + NAD(+) + 4 H(+)(out)
- NuoA, NADH:ubiquinone oxidoreductase subunit 3 (chain A) (COG0838; EC 7.1.1.2): DOL89_RS07000 (WP_119680303.1, 121 aa)
  a ubiquinone + NADH + 5 H(+)(in) = a ubiquinol + NAD(+) + 4 H(+)(out)
- NuoJ, NADH:ubiquinone oxidoreductase subunit 6 (chain J) (COG0839; EC 7.1.1.2): DOL89_RS06955 (WP_119678479.1, 202 aa)
  a ubiquinone + NADH + 5 H(+)(in) = a ubiquinol + NAD(+) + 4 H(+)(out)
- NuoC, NADH:ubiquinone oxidoreductase 27 kD subunit (chain C) (COG0852; EC 7.1.1.2): DOL89_RS06990 (WP_119678486.1, 236 aa)
  a ubiquinone + NADH + 5 H(+)(in) = a ubiquinol + NAD(+) + 4 H(+)(out)
- NuoH, NADH:ubiquinone oxidoreductase subunit 1 (chain H) (COG1005; EC 7.1.1.2): DOL89_RS06965 (WP_119678481.1, 333 aa)
  a ubiquinone + NADH + 5 H(+)(in) = a ubiquinol + NAD(+) + 4 H(+)(out)
- NuoN, NADH:ubiquinone oxidoreductase subunit 2 (chain N) (COG1007; EC 7.1.1.2): DOL89_RS06935 (WP_119680301.1, 481 aa)
  a ubiquinone + NADH + 5 H(+)(in) = a ubiquinol + NAD(+) + 4 H(+)(out)
- NuoM, NADH:ubiquinone oxidoreductase subunit 4 (chain M) (COG1008; EC 7.1.1.2): DOL89_RS06940 (WP_119678477.1, 518 aa)
  a ubiquinone + NADH + 5 H(+)(in) = a ubiquinol + NAD(+) + 4 H(+)(out)
- NuoL, Membrane H+-translocase/NADH:ubiquinone oxidoreductase subunit 5 (chain L)/Multisubunit Na+/H+ antiporter, MnhA subunit (COG1009; EC 7.1.1.2): DOL89_RS03705 (WP_119677929.1, 778 aa), DOL89_RS06945 (WP_119680302.1, 643 aa)
  a ubiquinone + NADH + 5 H(+)(in) = a ubiquinol + NAD(+) + 4 H(+)(out)
- NuoG, NADH dehydrogenase/NADH:ubiquinone oxidoreductase 75 kD subunit (chain G) (COG1034; EC 7.1.1.2): DOL89_RS06970 (WP_119678482.1, 688 aa)
  a ubiquinone + NADH + 5 H(+)(in) = a ubiquinol + NAD(+) + 4 H(+)(out)
- NuoI, Formate hydrogenlyase subunit 6/NADH:ubiquinone oxidoreductase 23 kD subunit (chain I) (COG1143; EC 7.1.1.2): DOL89_RS06960 (WP_119678480.1, 162 aa), DOL89_RS21350 (WP_119681417.1, 227 aa)
  a ubiquinone + NADH + 5 H(+)(in) = a ubiquinol + NAD(+) + 4 H(+)(out)
- NuoF, NADH:ubiquinone oxidoreductase, NADH-binding 51 kD subunit (chain F) (COG1894; EC 7.1.1.2): DOL89_RS04080 (WP_119677993.1, 535 aa), DOL89_RS06975 (WP_119678483.1, 434 aa)
  a ubiquinone + NADH + 5 H(+)(in) = a ubiquinol + NAD(+) + 4 H(+)(out)
- NuoE, NADH:ubiquinone oxidoreductase 24 kD subunit (chain E) (COG1905; EC 7.1.1.2): DOL89_RS04080 (WP_119677993.1, 535 aa), DOL89_RS06980 (WP_119678484.1, 212 aa)
  a ubiquinone + NADH + 5 H(+)(in) = a ubiquinol + NAD(+) + 4 H(+)(out)
- NDUFA12, NADH:ubiquinone oxidoreductase NDUFA12 subunit (Leigh syndrome) (COG3761): DOL89_RS03910 (WP_119677965.1, 131 aa)
